Regulon: ONIVA01G04630 targets (part 6 of 7)
Species: Oryza nivara
Database: PlantRegMap
Method: promoter scan with the factor's binding motif, no further support

Genes with the motif in their promoter, continued:
ONIVA08G07260 ONIVA08G07320 ONIVA08G07330 ONIVA08G07350 ONIVA08G07370 ONIVA08G07380 ONIVA08G07430 ONIVA08G07460 ONIVA08G07480 ONIVA08G07500 ONIVA08G07530 ONIVA08G07550 ONIVA08G07560 ONIVA08G07610 ONIVA08G07640 ONIVA08G07650 ONIVA08G07690 ONIVA08G07710 ONIVA08G07720 ONIVA08G07760 ONIVA08G07790 ONIVA08G07800 ONIVA08G07820 ONIVA08G07840 ONIVA08G07860
ONIVA08G07870 ONIVA08G07880 ONIVA08G07890 ONIVA08G07900 ONIVA08G07920 ONIVA08G07970 ONIVA08G07990 ONIVA08G08000 ONIVA08G08020 ONIVA08G08060 ONIVA08G08110 ONIVA08G08160 ONIVA08G08170 ONIVA08G08180 ONIVA08G08200 ONIVA08G08250 ONIVA08G08260 ONIVA08G08310 ONIVA08G08380 ONIVA08G08400 ONIVA08G08420 ONIVA08G08460 ONIVA08G08490 ONIVA08G08500 ONIVA08G08540
ONIVA08G08560 ONIVA08G08580 ONIVA08G08610 ONIVA08G08630 ONIVA08G08640 ONIVA08G08660 ONIVA08G08670 ONIVA08G08680 ONIVA08G08690 ONIVA08G08720 ONIVA08G08730 ONIVA08G08760 ONIVA08G08790 ONIVA08G08800 ONIVA08G08820 ONIVA08G08840 ONIVA08G08890 ONIVA08G08900 ONIVA08G08910 ONIVA08G09010 ONIVA08G09030 ONIVA08G09060 ONIVA08G09090 ONIVA08G09100 ONIVA08G09110
ONIVA08G09120 ONIVA08G09140 ONIVA08G09150 ONIVA08G09160 ONIVA08G09180 ONIVA08G09210 ONIVA08G09220 ONIVA08G09240 ONIVA08G09260 ONIVA08G09270 ONIVA08G09290 ONIVA08G09320 ONIVA08G09340 ONIVA08G09350 ONIVA08G09360 ONIVA08G09380 ONIVA08G09390 ONIVA08G09430 ONIVA08G09490 ONIVA08G09500 ONIVA08G09530 ONIVA08G09540 ONIVA08G09550 ONIVA08G09630 ONIVA08G09640
ONIVA08G09650 ONIVA08G09680 ONIVA08G09690 ONIVA08G09700 ONIVA08G09710 ONIVA08G09720 ONIVA08G09730 ONIVA08G09740 ONIVA08G09810 ONIVA08G09840 ONIVA08G09850 ONIVA08G09860 ONIVA08G09950 ONIVA08G09960 ONIVA08G09990 ONIVA08G10000 ONIVA08G10030 ONIVA08G10040 ONIVA08G10050 ONIVA08G10070 ONIVA08G10080 ONIVA08G10210 ONIVA08G10220 ONIVA08G10240 ONIVA08G10250
ONIVA08G10280 ONIVA08G10290 ONIVA08G10320 ONIVA08G10340 ONIVA08G10390 ONIVA08G10430 ONIVA08G10440 ONIVA08G10480 ONIVA08G10510 ONIVA08G10520 ONIVA08G10540 ONIVA08G10580 ONIVA08G10590 ONIVA08G10600 ONIVA08G10650 ONIVA08G10660 ONIVA08G10700 ONIVA08G10740 ONIVA08G10770 ONIVA08G10800 ONIVA08G10900 ONIVA08G10930 ONIVA08G10940 ONIVA08G10950 ONIVA08G10990
ONIVA08G11000 ONIVA08G11010 ONIVA08G11020 ONIVA08G11030 ONIVA08G11040 ONIVA08G11050 ONIVA08G11060 ONIVA08G11080 ONIVA08G11090 ONIVA08G11100 ONIVA08G11120 ONIVA08G11130 ONIVA08G11140 ONIVA08G11180 ONIVA08G11250 ONIVA08G11340 ONIVA08G11360 ONIVA08G11390 ONIVA08G11430 ONIVA08G11450 ONIVA08G11480 ONIVA08G11510 ONIVA08G11560 ONIVA08G11600 ONIVA08G11660
ONIVA08G11670 ONIVA08G11720 ONIVA08G11750 ONIVA08G11770 ONIVA08G11780 ONIVA08G11840 ONIVA08G11870 ONIVA08G11900 ONIVA08G11930 ONIVA08G11950 ONIVA08G11970 ONIVA08G11980 ONIVA08G11990 ONIVA08G12010 ONIVA08G12030 ONIVA08G12070 ONIVA08G12080 ONIVA08G12110 ONIVA08G12130 ONIVA08G12150 ONIVA08G12180 ONIVA08G12190 ONIVA08G12200 ONIVA08G12330 ONIVA08G12490
ONIVA08G12500 ONIVA08G12510 ONIVA08G12530 ONIVA08G12580 ONIVA08G12650 ONIVA08G12660 ONIVA08G12670 ONIVA08G12770 ONIVA08G12790 ONIVA08G12830 ONIVA08G12840 ONIVA08G12870 ONIVA08G12890 ONIVA08G12900 ONIVA08G12960 ONIVA08G12980 ONIVA08G13000 ONIVA08G13050 ONIVA08G13060 ONIVA08G13080 ONIVA08G13120 ONIVA08G13190 ONIVA08G13220 ONIVA08G13250 ONIVA08G13380
ONIVA08G13390 ONIVA08G13420 ONIVA08G13430 ONIVA08G13440 ONIVA08G13450 ONIVA08G13460 ONIVA08G13470 ONIVA08G13480 ONIVA08G13540 ONIVA08G13560 ONIVA08G13610 ONIVA08G13620 ONIVA08G13630 ONIVA08G13640 ONIVA08G13690 ONIVA08G13700 ONIVA08G13740 ONIVA08G13820 ONIVA08G13840 ONIVA08G13890 ONIVA08G13940 ONIVA08G13950 ONIVA08G14030 ONIVA08G14040 ONIVA08G14110
ONIVA08G14170 ONIVA08G14200 ONIVA08G14210 ONIVA08G14300 ONIVA08G14350 ONIVA08G14360 ONIVA08G14380 ONIVA08G14400 ONIVA08G14490 ONIVA08G14530 ONIVA08G14540 ONIVA08G14550 ONIVA08G14580 ONIVA08G14610 ONIVA08G14620 ONIVA08G14660 ONIVA08G14670 ONIVA08G14690 ONIVA08G14720 ONIVA08G14760 ONIVA08G14880 ONIVA08G14890 ONIVA08G14900 ONIVA08G14920 ONIVA08G14940
ONIVA08G14960 ONIVA08G15010 ONIVA08G15020 ONIVA08G15030 ONIVA08G15040 ONIVA08G15050 ONIVA08G15060 ONIVA08G15070 ONIVA08G15080 ONIVA08G15100 ONIVA08G15110 ONIVA08G15120 ONIVA08G15130 ONIVA08G15140 ONIVA08G15170 ONIVA08G15220 ONIVA08G15230 ONIVA08G15250 ONIVA08G15280 ONIVA08G15300 ONIVA08G15320 ONIVA08G15350 ONIVA08G15360 ONIVA08G15370 ONIVA08G15380
ONIVA08G15420 ONIVA08G15440 ONIVA08G15500 ONIVA08G15510 ONIVA08G15530 ONIVA08G15550 ONIVA08G15570 ONIVA08G15610 ONIVA08G15620 ONIVA08G15630 ONIVA08G15640 ONIVA08G15650 ONIVA08G15700 ONIVA08G15710 ONIVA08G15850 ONIVA08G15880 ONIVA08G15890 ONIVA08G15900 ONIVA08G15920 ONIVA08G15930 ONIVA08G15940 ONIVA08G15950 ONIVA08G15960 ONIVA08G15980 ONIVA08G15990
ONIVA08G16000 ONIVA08G16010 ONIVA08G16040 ONIVA08G16060 ONIVA08G16070 ONIVA08G16080 ONIVA08G16100 ONIVA08G16120 ONIVA08G16130 ONIVA08G16160 ONIVA08G16190 ONIVA08G16200 ONIVA08G16210 ONIVA08G16220 ONIVA08G16240 ONIVA08G16330 ONIVA08G16360 ONIVA08G16370 ONIVA08G16380 ONIVA08G16400 ONIVA08G16410 ONIVA08G16430 ONIVA08G16450 ONIVA08G16470 ONIVA08G16490
ONIVA08G16510 ONIVA08G16520 ONIVA08G16530 ONIVA08G16540 ONIVA08G16550 ONIVA08G16580 ONIVA08G16630 ONIVA08G16670 ONIVA08G16690 ONIVA08G16720 ONIVA08G16730 ONIVA08G16750 ONIVA08G16770 ONIVA08G16780 ONIVA08G16840 ONIVA08G16860 ONIVA08G16880 ONIVA08G16890 ONIVA08G16900 ONIVA08G16950 ONIVA08G16970 ONIVA08G16980 ONIVA08G16990 ONIVA08G17010 ONIVA08G17070
ONIVA08G17090 ONIVA08G17100 ONIVA08G17110 ONIVA08G17130 ONIVA08G17160 ONIVA08G17190 ONIVA08G17250 ONIVA08G17280 ONIVA08G17290 ONIVA08G17300 ONIVA08G17330 ONIVA08G17350 ONIVA08G17360 ONIVA08G17370 ONIVA08G17390 ONIVA08G17400 ONIVA08G17440 ONIVA08G17450 ONIVA08G17460 ONIVA08G17470 ONIVA08G17490 ONIVA08G17500 ONIVA08G17510 ONIVA08G17540 ONIVA08G17570
ONIVA08G17580 ONIVA08G17590 ONIVA08G17600 ONIVA08G17620 ONIVA08G17670 ONIVA08G17700 ONIVA08G17710 ONIVA08G17720 ONIVA08G17740 ONIVA08G17750 ONIVA08G17760 ONIVA08G17770 ONIVA08G17800 ONIVA08G17810 ONIVA08G17830 ONIVA08G17880 ONIVA08G17890 ONIVA08G17930 ONIVA08G17980 ONIVA08G18030 ONIVA08G18040 ONIVA08G18060 ONIVA08G18070 ONIVA08G18090 ONIVA08G18110
ONIVA08G18150 ONIVA08G18160 ONIVA08G18190 ONIVA08G18210 ONIVA08G18220 ONIVA08G18260 ONIVA08G18310 ONIVA08G18320 ONIVA08G18330 ONIVA08G18340 ONIVA08G18360 ONIVA08G18390 ONIVA08G18410 ONIVA08G18460 ONIVA08G18510 ONIVA08G18520 ONIVA08G18540 ONIVA08G18570 ONIVA08G18610 ONIVA08G18650 ONIVA08G18690 ONIVA08G18700 ONIVA08G18730 ONIVA08G18750 ONIVA08G18850
ONIVA08G18890 ONIVA08G18920 ONIVA08G18930 ONIVA08G18960 ONIVA08G18970 ONIVA08G18980 ONIVA08G19010 ONIVA08G19020 ONIVA08G19030 ONIVA08G19040 ONIVA08G19050 ONIVA08G19070 ONIVA08G19080 ONIVA08G19220 ONIVA08G19230 ONIVA08G19240 ONIVA08G19270 ONIVA08G19290 ONIVA08G19300 ONIVA08G19360 ONIVA08G19380 ONIVA08G19390 ONIVA08G19480 ONIVA08G19510 ONIVA08G19560
ONIVA08G19580 ONIVA08G19590 ONIVA08G19610 ONIVA08G19650 ONIVA08G19670 ONIVA08G19730 ONIVA08G19740 ONIVA08G19760 ONIVA08G19770 ONIVA08G19780 ONIVA08G19800 ONIVA08G19810 ONIVA08G19820 ONIVA08G19830 ONIVA08G19840 ONIVA08G19870 ONIVA08G19880 ONIVA08G19910 ONIVA08G19930 ONIVA08G19940 ONIVA08G19980 ONIVA08G19990 ONIVA08G20000 ONIVA08G20010 ONIVA08G20020
ONIVA08G20030 ONIVA08G20050 ONIVA08G20060 ONIVA08G20090 ONIVA08G20170 ONIVA08G20200 ONIVA08G20210 ONIVA08G20230 ONIVA08G20260 ONIVA08G20340 ONIVA08G20350 ONIVA08G20360 ONIVA08G20370 ONIVA08G20430 ONIVA08G20440 ONIVA08G20450 ONIVA08G20510 ONIVA08G20530 ONIVA08G20570 ONIVA08G20580 ONIVA08G20600 ONIVA08G20620 ONIVA08G20650 ONIVA08G20660 ONIVA08G20690
ONIVA08G20700 ONIVA08G20730 ONIVA08G20760 ONIVA08G20770 ONIVA08G20810 ONIVA08G20850 ONIVA08G20880 ONIVA08G20920 ONIVA08G20960 ONIVA08G20980 ONIVA08G21000 ONIVA08G21030 ONIVA08G21040 ONIVA08G21120 ONIVA08G21130 ONIVA08G21160 ONIVA08G21170 ONIVA08G21180 ONIVA08G21200 ONIVA08G21210 ONIVA08G21260 ONIVA08G21280 ONIVA08G21290 ONIVA08G21330 ONIVA08G21340
ONIVA08G21480 ONIVA08G21490 ONIVA08G21500 ONIVA08G21520 ONIVA08G21530 ONIVA08G21540 ONIVA08G21550 ONIVA08G21560 ONIVA08G21600 ONIVA08G21610 ONIVA08G21630 ONIVA08G21650 ONIVA08G21680 ONIVA08G21690 ONIVA08G21700 ONIVA08G21710 ONIVA08G21770 ONIVA08G21970 ONIVA08G21980 ONIVA08G21990 ONIVA08G22000 ONIVA08G22010 ONIVA08G22030 ONIVA08G22040 ONIVA08G22050
ONIVA08G22140 ONIVA08G22160 ONIVA08G22210 ONIVA08G22230 ONIVA08G22240 ONIVA08G22260 ONIVA08G22280 ONIVA08G22290 ONIVA08G22300 ONIVA08G22340 ONIVA08G22370 ONIVA08G22380 ONIVA08G22390 ONIVA08G22400 ONIVA08G22420 ONIVA08G22490 ONIVA08G22500 ONIVA08G22510 ONIVA08G22600 ONIVA08G22610 ONIVA08G22640 ONIVA08G22660 ONIVA08G22670 ONIVA08G22700 ONIVA08G22710
ONIVA08G22750 ONIVA08G22780 ONIVA08G22790 ONIVA08G22800 ONIVA08G22820 ONIVA08G22870 ONIVA08G22890 ONIVA08G22910 ONIVA08G22920 ONIVA08G22940 ONIVA08G22990 ONIVA08G23000 ONIVA08G23010 ONIVA08G23020 ONIVA08G23030 ONIVA08G23050 ONIVA08G23060 ONIVA08G23070 ONIVA08G23080 ONIVA08G23100 ONIVA08G23110 ONIVA08G23200 ONIVA08G23210 ONIVA08G23250 ONIVA08G23260
ONIVA08G23320 ONIVA08G23360 ONIVA08G23370 ONIVA08G23390 ONIVA08G23400 ONIVA08G23420 ONIVA08G23430 ONIVA08G23440 ONIVA08G23450 ONIVA08G23460 ONIVA08G23490 ONIVA08G23500 ONIVA08G23510 ONIVA08G23520 ONIVA08G23550 ONIVA08G23640 ONIVA08G23650 ONIVA08G23660 ONIVA08G23690 ONIVA08G23700 ONIVA08G23720 ONIVA08G23730 ONIVA08G23740 ONIVA08G23750 ONIVA08G23760
ONIVA08G23790 ONIVA08G23840 ONIVA08G23860 ONIVA08G23940 ONIVA08G23960 ONIVA08G24000 ONIVA08G24020 ONIVA08G24040 ONIVA08G24070 ONIVA08G24080 ONIVA08G24090 ONIVA08G24120 ONIVA08G24150 ONIVA08G24170 ONIVA08G24180 ONIVA08G24190 ONIVA08G24220 ONIVA08G24230 ONIVA08G24240 ONIVA08G24250 ONIVA08G24280 ONIVA08G24320 ONIVA08G24330 ONIVA08G24340 ONIVA08G24350
ONIVA08G24380 ONIVA08G24390 ONIVA08G24420 ONIVA08G24430 ONIVA08G24450 ONIVA08G24460 ONIVA08G24490 ONIVA08G24540 ONIVA08G24580 ONIVA08G24590 ONIVA08G24600 ONIVA08G24610 ONIVA08G24630 ONIVA08G24640 ONIVA08G24650 ONIVA08G24680 ONIVA08G24700 ONIVA08G24720 ONIVA08G24730 ONIVA08G24740 ONIVA08G24770 ONIVA08G24810 ONIVA08G24820 ONIVA08G24830 ONIVA08G24870
ONIVA08G24890 ONIVA08G24920 ONIVA08G24930 ONIVA08G24950 ONIVA08G24960 ONIVA08G24970 ONIVA08G24980 ONIVA08G24990 ONIVA08G25080 ONIVA08G25090 ONIVA08G25150 ONIVA08G25180 ONIVA08G25190 ONIVA08G25220 ONIVA08G25230 ONIVA08G25270 ONIVA08G25280 ONIVA08G25290 ONIVA08G25310 ONIVA08G25360 ONIVA08G25370 ONIVA08G25410 ONIVA08G25440 ONIVA08G25460 ONIVA08G25480
ONIVA08G25490 ONIVA08G25500 ONIVA08G25510 ONIVA08G25520 ONIVA08G25560 ONIVA08G25580 ONIVA08G25620 ONIVA08G25660 ONIVA08G25710 ONIVA08G25720 ONIVA08G25730 ONIVA08G25780 ONIVA08G25790 ONIVA08G25800 ONIVA08G25810 ONIVA08G25870 ONIVA08G25880 ONIVA08G25900 ONIVA08G25910 ONIVA08G25920 ONIVA08G25930 ONIVA08G25940 ONIVA08G25950 ONIVA08G25980 ONIVA08G26000
ONIVA08G26020 ONIVA08G26030 ONIVA08G26160 ONIVA08G26170 ONIVA08G26180 ONIVA08G26200 ONIVA08G26210 ONIVA08G26220 ONIVA08G26240 ONIVA08G26250 ONIVA08G26290 ONIVA08G26310 ONIVA08G26340 ONIVA08G26360 ONIVA08G26380 ONIVA08G26390 ONIVA08G26410 ONIVA08G26420 ONIVA08G26430 ONIVA08G26490 ONIVA08G26510 ONIVA08G26540 ONIVA08G26550 ONIVA08G26560 ONIVA08G26580
ONIVA08G26630 ONIVA08G26650 ONIVA08G26740 ONIVA08G26780 ONIVA08G26820 ONIVA08G26830 ONIVA08G26840 ONIVA08G26870 ONIVA08G26890 ONIVA09G00040 ONIVA09G00050 ONIVA09G00080 ONIVA09G00090 ONIVA09G00120 ONIVA09G00160 ONIVA09G00170 ONIVA09G00220 ONIVA09G00280 ONIVA09G00300 ONIVA09G00310 ONIVA09G00340 ONIVA09G00360 ONIVA09G00370 ONIVA09G00430 ONIVA09G00490
ONIVA09G00510 ONIVA09G00540 ONIVA09G00550 ONIVA09G00560 ONIVA09G00570 ONIVA09G00630 ONIVA09G00640 ONIVA09G00680 ONIVA09G00690 ONIVA09G00720 ONIVA09G00740 ONIVA09G00760 ONIVA09G00770 ONIVA09G00790 ONIVA09G00870 ONIVA09G00910 ONIVA09G00960 ONIVA09G01000 ONIVA09G01020 ONIVA09G01030 ONIVA09G01160 ONIVA09G01170 ONIVA09G01180 ONIVA09G01210 ONIVA09G01230
ONIVA09G01260 ONIVA09G01280 ONIVA09G01290 ONIVA09G01300 ONIVA09G01310 ONIVA09G01350 ONIVA09G01510 ONIVA09G01520 ONIVA09G01540 ONIVA09G01550 ONIVA09G01610 ONIVA09G01650 ONIVA09G01670 ONIVA09G01750 ONIVA09G01760 ONIVA09G01820 ONIVA09G01840 ONIVA09G01900 ONIVA09G01930 ONIVA09G01980 ONIVA09G02000 ONIVA09G02030 ONIVA09G02050 ONIVA09G02100 ONIVA09G02120
ONIVA09G02170 ONIVA09G02210 ONIVA09G02220 ONIVA09G02250 ONIVA09G02280 ONIVA09G02320 ONIVA09G02360 ONIVA09G02370 ONIVA09G02390 ONIVA09G02450 ONIVA09G02600 ONIVA09G02710 ONIVA09G02790 ONIVA09G02860 ONIVA09G02890 ONIVA09G02910 ONIVA09G02940 ONIVA09G02950 ONIVA09G02960 ONIVA09G03000 ONIVA09G03020 ONIVA09G03080 ONIVA09G03110 ONIVA09G03130 ONIVA09G03150
ONIVA09G03160 ONIVA09G03170 ONIVA09G03230 ONIVA09G03240 ONIVA09G03310 ONIVA09G03320 ONIVA09G03330 ONIVA09G03370 ONIVA09G03410 ONIVA09G03440 ONIVA09G03490 ONIVA09G03500 ONIVA09G03510 ONIVA09G03530 ONIVA09G03560 ONIVA09G03570 ONIVA09G03590 ONIVA09G03630 ONIVA09G03650 ONIVA09G03670 ONIVA09G03710 ONIVA09G03750 ONIVA09G03800 ONIVA09G03830 ONIVA09G03870
ONIVA09G03900 ONIVA09G03930 ONIVA09G03980 ONIVA09G03990 ONIVA09G04000 ONIVA09G04010 ONIVA09G04030 ONIVA09G04040 ONIVA09G04050 ONIVA09G04070 ONIVA09G04090 ONIVA09G04100 ONIVA09G04130 ONIVA09G04140 ONIVA09G04150 ONIVA09G04170 ONIVA09G04180 ONIVA09G04200 ONIVA09G04210 ONIVA09G04250 ONIVA09G04310 ONIVA09G04350 ONIVA09G04370 ONIVA09G04430 ONIVA09G04450
ONIVA09G04500 ONIVA09G04520 ONIVA09G04530 ONIVA09G04540 ONIVA09G04550 ONIVA09G04560 ONIVA09G04580 ONIVA09G04590 ONIVA09G04610 ONIVA09G04630 ONIVA09G04650 ONIVA09G04670 ONIVA09G04700 ONIVA09G04710 ONIVA09G04740 ONIVA09G04750 ONIVA09G04760 ONIVA09G04780 ONIVA09G04790 ONIVA09G04930 ONIVA09G04940 ONIVA09G04970 ONIVA09G05010 ONIVA09G05130 ONIVA09G05170
ONIVA09G05190 ONIVA09G05260 ONIVA09G05280 ONIVA09G05290 ONIVA09G05320 ONIVA09G05360 ONIVA09G05370 ONIVA09G05390 ONIVA09G05400 ONIVA09G05450 ONIVA09G05500 ONIVA09G05510 ONIVA09G05540 ONIVA09G05560 ONIVA09G05570 ONIVA09G05580 ONIVA09G05590 ONIVA09G05600 ONIVA09G05620 ONIVA09G05630 ONIVA09G05770 ONIVA09G05780 ONIVA09G05810 ONIVA09G05830 ONIVA09G05860
ONIVA09G05870 ONIVA09G05880 ONIVA09G05890 ONIVA09G05930 ONIVA09G05950 ONIVA09G05970 ONIVA09G06070 ONIVA09G06140 ONIVA09G06150 ONIVA09G06170 ONIVA09G06250 ONIVA09G06260 ONIVA09G06330 ONIVA09G06350 ONIVA09G06360 ONIVA09G06370 ONIVA09G06380 ONIVA09G06390 ONIVA09G06430 ONIVA09G06460 ONIVA09G06470 ONIVA09G06480 ONIVA09G06500 ONIVA09G06520 ONIVA09G06600
ONIVA09G06620 ONIVA09G06660 ONIVA09G06690 ONIVA09G06750 ONIVA09G06930 ONIVA09G06950 ONIVA09G06980 ONIVA09G07000 ONIVA09G07010 ONIVA09G07020 ONIVA09G07030 ONIVA09G07040 ONIVA09G07050 ONIVA09G07070 ONIVA09G07080 ONIVA09G07100 ONIVA09G07110 ONIVA09G07130 ONIVA09G07140 ONIVA09G07160 ONIVA09G07170 ONIVA09G07180 ONIVA09G07190 ONIVA09G07210 ONIVA09G07220
ONIVA09G07250 ONIVA09G07260 ONIVA09G07270 ONIVA09G07340 ONIVA09G07350 ONIVA09G07360 ONIVA09G07370 ONIVA09G07380 ONIVA09G07410 ONIVA09G07420 ONIVA09G07430 ONIVA09G07450 ONIVA09G07480 ONIVA09G07500 ONIVA09G07530 ONIVA09G07540 ONIVA09G07550 ONIVA09G07570 ONIVA09G07630 ONIVA09G07640 ONIVA09G07650 ONIVA09G07680 ONIVA09G07780 ONIVA09G07790 ONIVA09G07800
ONIVA09G07820 ONIVA09G07830 ONIVA09G07840 ONIVA09G07890 ONIVA09G07900 ONIVA09G07910 ONIVA09G07950 ONIVA09G07970 ONIVA09G07980 ONIVA09G08030 ONIVA09G08060 ONIVA09G08070 ONIVA09G08080 ONIVA09G08110 ONIVA09G08130 ONIVA09G08180 ONIVA09G08200 ONIVA09G08220 ONIVA09G08230 ONIVA09G08280 ONIVA09G08330 ONIVA09G08340 ONIVA09G08350 ONIVA09G08360 ONIVA09G08370
ONIVA09G08450 ONIVA09G08520 ONIVA09G08540 ONIVA09G08570 ONIVA09G08610 ONIVA09G08630 ONIVA09G08640 ONIVA09G08710 ONIVA09G08720 ONIVA09G08730 ONIVA09G08790 ONIVA09G08840 ONIVA09G08860 ONIVA09G08920 ONIVA09G08930 ONIVA09G08970 ONIVA09G08990 ONIVA09G09010 ONIVA09G09020 ONIVA09G09050 ONIVA09G09060 ONIVA09G09080 ONIVA09G09120 ONIVA09G09140 ONIVA09G09160
ONIVA09G09220 ONIVA09G09270 ONIVA09G09280 ONIVA09G09310 ONIVA09G09330 ONIVA09G09340 ONIVA09G09360 ONIVA09G09370 ONIVA09G09380 ONIVA09G09390 ONIVA09G09410 ONIVA09G09450 ONIVA09G09470 ONIVA09G09480 ONIVA09G09490 ONIVA09G09510 ONIVA09G09540 ONIVA09G09550 ONIVA09G09560 ONIVA09G09570 ONIVA09G09580 ONIVA09G09590 ONIVA09G09600 ONIVA09G09610 ONIVA09G09620
ONIVA09G09640 ONIVA09G09660 ONIVA09G09680 ONIVA09G09690 ONIVA09G09710 ONIVA09G09720 ONIVA09G09730 ONIVA09G09750 ONIVA09G09760 ONIVA09G09800 ONIVA09G09830 ONIVA09G09850 ONIVA09G09860 ONIVA09G09870 ONIVA09G09900 ONIVA09G09920 ONIVA09G09930 ONIVA09G09940 ONIVA09G09960 ONIVA09G10010 ONIVA09G10020 ONIVA09G10070 ONIVA09G10080 ONIVA09G10090 ONIVA09G10110
ONIVA09G10120 ONIVA09G10130 ONIVA09G10140 ONIVA09G10180 ONIVA09G10190 ONIVA09G10210 ONIVA09G10220 ONIVA09G10230 ONIVA09G10240 ONIVA09G10290 ONIVA09G10300 ONIVA09G10320 ONIVA09G10400 ONIVA09G10410 ONIVA09G10420 ONIVA09G10520 ONIVA09G10530 ONIVA09G10590 ONIVA09G10610 ONIVA09G10620 ONIVA09G10690 ONIVA09G10720 ONIVA09G10780 ONIVA09G10790 ONIVA09G10800
ONIVA09G10820 ONIVA09G10830 ONIVA09G10880 ONIVA09G10890 ONIVA09G10910 ONIVA09G10920 ONIVA09G10950 ONIVA09G10960 ONIVA09G10970 ONIVA09G11050 ONIVA09G11060 ONIVA09G11070 ONIVA09G11110 ONIVA09G11120 ONIVA09G11150 ONIVA09G11160 ONIVA09G11190 ONIVA09G11200 ONIVA09G11220 ONIVA09G11270 ONIVA09G11290 ONIVA09G11300 ONIVA09G11310 ONIVA09G11340 ONIVA09G11370
ONIVA09G11380 ONIVA09G11400 ONIVA09G11410 ONIVA09G11460 ONIVA09G11520 ONIVA09G11560 ONIVA09G11580 ONIVA09G11590 ONIVA09G11630 ONIVA09G11640 ONIVA09G11670 ONIVA09G11680 ONIVA09G11700 ONIVA09G11710 ONIVA09G11730 ONIVA09G11770 ONIVA09G11790 ONIVA09G11830 ONIVA09G11840 ONIVA09G11850 ONIVA09G11860 ONIVA09G11870 ONIVA09G11890 ONIVA09G11910 ONIVA09G11930
ONIVA09G11950 ONIVA09G11960 ONIVA09G11980 ONIVA09G11990 ONIVA09G12010 ONIVA09G12020 ONIVA09G12040 ONIVA09G12050 ONIVA09G12060 ONIVA09G12080 ONIVA09G12090 ONIVA09G12100 ONIVA09G12170 ONIVA09G12210 ONIVA09G12230 ONIVA09G12270 ONIVA09G12300 ONIVA09G12310 ONIVA09G12320 ONIVA09G12330 ONIVA09G12340 ONIVA09G12360 ONIVA09G12370 ONIVA09G12380 ONIVA09G12390
ONIVA09G12450 ONIVA09G12470 ONIVA09G12480 ONIVA09G12490 ONIVA09G12510 ONIVA09G12520 ONIVA09G12580 ONIVA09G12610 ONIVA09G12630 ONIVA09G12640 ONIVA09G12650 ONIVA09G12660 ONIVA09G12680 ONIVA09G12700 ONIVA09G12710 ONIVA09G12730 ONIVA09G12770 ONIVA09G12790 ONIVA09G12820 ONIVA09G12830 ONIVA09G12840 ONIVA09G12910 ONIVA09G12920 ONIVA09G12960 ONIVA09G13020
ONIVA09G13040 ONIVA09G13080 ONIVA09G13100 ONIVA09G13110 ONIVA09G13120 ONIVA09G13140 ONIVA09G13180 ONIVA09G13190 ONIVA09G13230 ONIVA09G13240 ONIVA09G13260 ONIVA09G13280 ONIVA09G13300 ONIVA09G13320 ONIVA09G13330 ONIVA09G13360 ONIVA09G13370 ONIVA09G13430 ONIVA09G13450 ONIVA09G13480 ONIVA09G13510 ONIVA09G13520 ONIVA09G13530 ONIVA09G13550 ONIVA09G13570
ONIVA09G13580 ONIVA09G13620 ONIVA09G13630 ONIVA09G13670 ONIVA09G13680 ONIVA09G13710 ONIVA09G13720 ONIVA09G13730 ONIVA09G13740 ONIVA09G13770 ONIVA09G13800 ONIVA09G13810 ONIVA09G13880 ONIVA09G13900 ONIVA09G13930 ONIVA09G13950 ONIVA09G13960 ONIVA09G13970 ONIVA09G14040 ONIVA09G14070 ONIVA09G14080 ONIVA09G14210 ONIVA09G14220 ONIVA09G14240 ONIVA09G14250
ONIVA09G14260 ONIVA09G14310 ONIVA09G14320 ONIVA09G14360 ONIVA09G14380 ONIVA09G14390 ONIVA09G14400 ONIVA09G14420 ONIVA09G14430 ONIVA09G14450 ONIVA09G14460 ONIVA09G14470 ONIVA09G14520 ONIVA09G14550 ONIVA09G14570 ONIVA09G14580 ONIVA09G14590 ONIVA09G14610 ONIVA09G14640 ONIVA09G14740 ONIVA09G14750 ONIVA09G14790 ONIVA09G14850 ONIVA09G14870 ONIVA09G14880
ONIVA09G14890 ONIVA09G14920 ONIVA09G14940 ONIVA09G14950 ONIVA09G15010 ONIVA09G15020 ONIVA09G15030 ONIVA09G15040 ONIVA09G15100 ONIVA09G15110 ONIVA09G15130 ONIVA09G15140 ONIVA09G15150 ONIVA09G15180 ONIVA09G15260 ONIVA09G15280 ONIVA09G15300 ONIVA09G15350 ONIVA09G15390 ONIVA09G15400 ONIVA09G15410 ONIVA09G15420 ONIVA09G15440 ONIVA09G15450 ONIVA09G15460
ONIVA09G15470 ONIVA09G15480 ONIVA09G15500 ONIVA09G15520 ONIVA09G15530 ONIVA09G15580 ONIVA09G15600 ONIVA09G15620 ONIVA09G15630 ONIVA09G15660 ONIVA09G15680 ONIVA09G15700 ONIVA09G15710 ONIVA09G15730 ONIVA09G15790 ONIVA09G15830 ONIVA09G15840 ONIVA09G15870 ONIVA09G15880 ONIVA09G15900 ONIVA09G15910 ONIVA09G15920 ONIVA09G15950 ONIVA09G15970 ONIVA09G15980
ONIVA09G16020 ONIVA09G16040 ONIVA09G16050 ONIVA09G16080 ONIVA09G16180 ONIVA09G16200 ONIVA09G16210 ONIVA09G16250 ONIVA09G16260 ONIVA09G16270 ONIVA09G16280 ONIVA09G16310 ONIVA09G16320 ONIVA09G16340 ONIVA09G16420 ONIVA09G16430 ONIVA09G16440 ONIVA09G16450 ONIVA09G16470 ONIVA09G16480 ONIVA09G16490 ONIVA09G16500 ONIVA09G16510 ONIVA09G16530 ONIVA09G16540
ONIVA09G16550 ONIVA09G16560 ONIVA09G16570 ONIVA09G16580 ONIVA09G16600 ONIVA09G16620 ONIVA09G16630 ONIVA09G16640 ONIVA09G16650 ONIVA09G16660 ONIVA09G16680 ONIVA09G16700 ONIVA09G16710 ONIVA09G16720 ONIVA09G16730 ONIVA09G16750 ONIVA09G16760 ONIVA09G16770 ONIVA09G16780 ONIVA09G16810 ONIVA09G16850 ONIVA09G16860 ONIVA09G16930 ONIVA09G16940 ONIVA09G17000
ONIVA09G17050 ONIVA09G17060 ONIVA09G17070 ONIVA09G17090 ONIVA09G17120 ONIVA09G17150 ONIVA09G17200 ONIVA09G17210 ONIVA09G17220 ONIVA09G17280 ONIVA09G17300 ONIVA09G17310 ONIVA09G17320 ONIVA09G17370 ONIVA09G17380 ONIVA09G17410 ONIVA09G17430 ONIVA09G17460 ONIVA09G17480 ONIVA09G17500 ONIVA09G17530 ONIVA09G17540 ONIVA09G17550 ONIVA09G17570 ONIVA09G17580
ONIVA09G17600 ONIVA09G17610 ONIVA09G17620 ONIVA09G17690 ONIVA09G17700 ONIVA09G17750 ONIVA09G17770 ONIVA09G17800 ONIVA09G17810 ONIVA09G17830 ONIVA09G17850 ONIVA09G17870 ONIVA09G17880 ONIVA09G17910 ONIVA09G17940 ONIVA09G18000 ONIVA09G18010 ONIVA09G18020 ONIVA09G18030 ONIVA09G18060 ONIVA09G18100 ONIVA09G18110 ONIVA09G18120 ONIVA09G18130 ONIVA09G18140
ONIVA09G18150 ONIVA09G18170 ONIVA09G18180 ONIVA09G18200 ONIVA09G18220 ONIVA09G18230 ONIVA09G18240 ONIVA09G18250 ONIVA09G18260 ONIVA09G18270 ONIVA09G18280 ONIVA09G18290 ONIVA09G18300 ONIVA09G18310 ONIVA09G18330 ONIVA09G18390 ONIVA09G18400 ONIVA09G18430 ONIVA09G18440 ONIVA09G18450 ONIVA09G18470 ONIVA09G18480 ONIVA09G18510 ONIVA09G18530 ONIVA09G18550
ONIVA09G18560 ONIVA09G18570 ONIVA09G18600 ONIVA09G18610 ONIVA09G18630 ONIVA09G18670 ONIVA09G18690 ONIVA09G18710 ONIVA09G18750 ONIVA09G18770 ONIVA09G18810 ONIVA09G18840 ONIVA09G18870 ONIVA09G18880 ONIVA09G18900 ONIVA09G18910 ONIVA09G18940 ONIVA09G18950 ONIVA09G19010 ONIVA09G19030 ONIVA09G19040 ONIVA09G19050 ONIVA09G19060 ONIVA09G19080 ONIVA09G19090
ONIVA09G19100 ONIVA09G19110 ONIVA09G19120 ONIVA09G19140 ONIVA09G19150 ONIVA09G19170 ONIVA09G19190 ONIVA09G19200 ONIVA09G19220 ONIVA09G19240 ONIVA09G19250 ONIVA09G19260 ONIVA09G19270 ONIVA09G19280 ONIVA09G19300 ONIVA09G19310 ONIVA09G19330 ONIVA09G19340 ONIVA09G19350 ONIVA09G19440 ONIVA09G19490 ONIVA09G19510 ONIVA09G19520 ONIVA09G19530 ONIVA09G19540
ONIVA09G19550 ONIVA09G19560 ONIVA09G19600 ONIVA09G19670 ONIVA09G19680 ONIVA09G19690 ONIVA09G19710 ONIVA09G19730 ONIVA09G19750 ONIVA09G19760 ONIVA09G19780 ONIVA09G19800 ONIVA09G19820 ONIVA09G19870 ONIVA09G19880 ONIVA09G19900 ONIVA09G19910 ONIVA09G19920 ONIVA09G19970 ONIVA09G19990 ONIVA09G20070 ONIVA09G20140 ONIVA09G20160 ONIVA09G20190 ONIVA09G20220
ONIVA09G20240 ONIVA09G20250 ONIVA09G20260 ONIVA09G20280 ONIVA09G20300 ONIVA09G20310 ONIVA09G20320 ONIVA09G20340 ONIVA09G20350 ONIVA09G20360 ONIVA09G20380 ONIVA09G20400 ONIVA09G20410 ONIVA09G20430 ONIVA09G20470 ONIVA09G20490 ONIVA09G20500 ONIVA09G20510 ONIVA09G20560 ONIVA09G20580 ONIVA09G20630 ONIVA09G20670 ONIVA09G20680 ONIVA09G20690 ONIVA09G20700
ONIVA09G20760 ONIVA09G20770 ONIVA09G20780 ONIVA09G20790 ONIVA09G20840 ONIVA09G20850 ONIVA09G20960 ONIVA10G00010 ONIVA10G00060 ONIVA10G00070 ONIVA10G00090 ONIVA10G00120 ONIVA10G00130 ONIVA10G00140 ONIVA10G00170 ONIVA10G00180 ONIVA10G00240 ONIVA10G00260 ONIVA10G00270 ONIVA10G00280 ONIVA10G00290 ONIVA10G00310 ONIVA10G00330 ONIVA10G00370 ONIVA10G00380
ONIVA10G00400 ONIVA10G00420 ONIVA10G00480 ONIVA10G00490 ONIVA10G00530 ONIVA10G00580 ONIVA10G00600 ONIVA10G00610 ONIVA10G00620 ONIVA10G00640 ONIVA10G00710 ONIVA10G00720 ONIVA10G00790 ONIVA10G00820 ONIVA10G00850 ONIVA10G00890 ONIVA10G00900 ONIVA10G00940 ONIVA10G00960 ONIVA10G00980 ONIVA10G00990 ONIVA10G01070 ONIVA10G01090 ONIVA10G01120 ONIVA10G01150
ONIVA10G01170 ONIVA10G01200 ONIVA10G01210 ONIVA10G01230 ONIVA10G01240 ONIVA10G01250 ONIVA10G01270 ONIVA10G01280 ONIVA10G01300 ONIVA10G01310 ONIVA10G01340 ONIVA10G01350 ONIVA10G01360 ONIVA10G01380 ONIVA10G01440 ONIVA10G01460 ONIVA10G01480 ONIVA10G01520 ONIVA10G01540 ONIVA10G01560 ONIVA10G01580 ONIVA10G01590 ONIVA10G01620 ONIVA10G01630 ONIVA10G01650
ONIVA10G01680 ONIVA10G01690 ONIVA10G01790 ONIVA10G01850 ONIVA10G01890 ONIVA10G01910 ONIVA10G01920 ONIVA10G01950 ONIVA10G01990 ONIVA10G02000 ONIVA10G02090 ONIVA10G02130 ONIVA10G02180 ONIVA10G02200 ONIVA10G02210 ONIVA10G02230 ONIVA10G02240 ONIVA10G02250 ONIVA10G02280 ONIVA10G02300 ONIVA10G02380 ONIVA10G02390 ONIVA10G02420 ONIVA10G02470 ONIVA10G02510
ONIVA10G02550 ONIVA10G02560 ONIVA10G02600 ONIVA10G02630 ONIVA10G02640 ONIVA10G02650 ONIVA10G02660 ONIVA10G02670 ONIVA10G02680 ONIVA10G02700 ONIVA10G02710 ONIVA10G02780 ONIVA10G02830 ONIVA10G02840 ONIVA10G02850 ONIVA10G02860 ONIVA10G02880 ONIVA10G02900 ONIVA10G02910 ONIVA10G02930 ONIVA10G02960 ONIVA10G02970 ONIVA10G02980 ONIVA10G03030 ONIVA10G03040
ONIVA10G03070 ONIVA10G03120 ONIVA10G03180 ONIVA10G03190 ONIVA10G03200 ONIVA10G03210 ONIVA10G03220 ONIVA10G03250 ONIVA10G03300 ONIVA10G03320 ONIVA10G03360 ONIVA10G03400 ONIVA10G03410 ONIVA10G03440 ONIVA10G03510 ONIVA10G03530 ONIVA10G03590 ONIVA10G03600 ONIVA10G03670 ONIVA10G03710 ONIVA10G03730 ONIVA10G03770 ONIVA10G03850 ONIVA10G03880 ONIVA10G03900
ONIVA10G03910 ONIVA10G03940 ONIVA10G03960 ONIVA10G03970 ONIVA10G03980 ONIVA10G03990 ONIVA10G04000 ONIVA10G04040 ONIVA10G04070 ONIVA10G04080 ONIVA10G04190 ONIVA10G04200 ONIVA10G04210 ONIVA10G04260 ONIVA10G04280 ONIVA10G04290 ONIVA10G04320 ONIVA10G04370 ONIVA10G04390 ONIVA10G04420 ONIVA10G04470 ONIVA10G04610 ONIVA10G04700 ONIVA10G04710 ONIVA10G04750
ONIVA10G04780 ONIVA10G04800 ONIVA10G04820 ONIVA10G04850 ONIVA10G04860 ONIVA10G05000 ONIVA10G05060 ONIVA10G05100 ONIVA10G05120 ONIVA10G05140 ONIVA10G05180 ONIVA10G05220 ONIVA10G05240 ONIVA10G05260 ONIVA10G05280 ONIVA10G05300 ONIVA10G05320 ONIVA10G05330 ONIVA10G05360 ONIVA10G05370 ONIVA10G05390 ONIVA10G05400 ONIVA10G05430 ONIVA10G05490 ONIVA10G05580
ONIVA10G05710 ONIVA10G05800 ONIVA10G05810 ONIVA10G05830 ONIVA10G05860 ONIVA10G05970 ONIVA10G05980 ONIVA10G06010 ONIVA10G06060 ONIVA10G06070 ONIVA10G06080 ONIVA10G06110 ONIVA10G06130 ONIVA10G06140 ONIVA10G06150 ONIVA10G06220 ONIVA10G06260 ONIVA10G06370 ONIVA10G06390 ONIVA10G06400 ONIVA10G06430 ONIVA10G06440 ONIVA10G06450 ONIVA10G06520 ONIVA10G06540
ONIVA10G06560 ONIVA10G06570 ONIVA10G06580 ONIVA10G06590 ONIVA10G06610 ONIVA10G06660 ONIVA10G06690 ONIVA10G06700 ONIVA10G06730 ONIVA10G06780 ONIVA10G06790 ONIVA10G06800 ONIVA10G06810 ONIVA10G06830 ONIVA10G06840 ONIVA10G06900 ONIVA10G06920 ONIVA10G06960 ONIVA10G06970 ONIVA10G06980 ONIVA10G07040 ONIVA10G07080 ONIVA10G07090 ONIVA10G07100 ONIVA10G07110
ONIVA10G07120 ONIVA10G07160 ONIVA10G07170 ONIVA10G07180 ONIVA10G07240 ONIVA10G07250 ONIVA10G07270 ONIVA10G07280 ONIVA10G07300 ONIVA10G07310 ONIVA10G07340 ONIVA10G07350 ONIVA10G07360 ONIVA10G07370 ONIVA10G07390 ONIVA10G07430 ONIVA10G07460 ONIVA10G07480 ONIVA10G07490 ONIVA10G07520 ONIVA10G07530 ONIVA10G07540 ONIVA10G07570 ONIVA10G07620 ONIVA10G07630
ONIVA10G07650 ONIVA10G07660 ONIVA10G07690 ONIVA10G07700 ONIVA10G07750 ONIVA10G07760 ONIVA10G07770 ONIVA10G07780 ONIVA10G07850 ONIVA10G07860 ONIVA10G07880 ONIVA10G07930 ONIVA10G07950 ONIVA10G07980 ONIVA10G08020 ONIVA10G08070 ONIVA10G08090 ONIVA10G08100 ONIVA10G08110 ONIVA10G08160 ONIVA10G08170 ONIVA10G08180 ONIVA10G08220 ONIVA10G08270 ONIVA10G08280
ONIVA10G08290 ONIVA10G08300 ONIVA10G08310 ONIVA10G08330 ONIVA10G08340 ONIVA10G08430 ONIVA10G08450 ONIVA10G08460 ONIVA10G08480 ONIVA10G08500 ONIVA10G08510 ONIVA10G08520 ONIVA10G08550 ONIVA10G08560 ONIVA10G08570 ONIVA10G08590 ONIVA10G08630 ONIVA10G08640 ONIVA10G08650 ONIVA10G08660 ONIVA10G08720 ONIVA10G08750 ONIVA10G08760 ONIVA10G08770 ONIVA10G08780
ONIVA10G08800 ONIVA10G08820 ONIVA10G08840 ONIVA10G08860 ONIVA10G08870 ONIVA10G08880 ONIVA10G08890 ONIVA10G08920 ONIVA10G08930 ONIVA10G08940 ONIVA10G08960 ONIVA10G09000 ONIVA10G09020 ONIVA10G09030 ONIVA10G09050 ONIVA10G09070 ONIVA10G09080 ONIVA10G09100 ONIVA10G09110 ONIVA10G09130 ONIVA10G09140 ONIVA10G09180 ONIVA10G09190 ONIVA10G09200 ONIVA10G09210
ONIVA10G09260 ONIVA10G09270 ONIVA10G09280 ONIVA10G09310 ONIVA10G09350 ONIVA10G09390 ONIVA10G09420 ONIVA10G09440 ONIVA10G09460 ONIVA10G09490 ONIVA10G09500 ONIVA10G09530 ONIVA10G09590 ONIVA10G09600 ONIVA10G09630 ONIVA10G09640 ONIVA10G09660 ONIVA10G09670 ONIVA10G09730 ONIVA10G09740 ONIVA10G09750 ONIVA10G09810 ONIVA10G09840 ONIVA10G09880 ONIVA10G09890
ONIVA10G09900 ONIVA10G09920 ONIVA10G09930 ONIVA10G09940 ONIVA10G09950 ONIVA10G10000 ONIVA10G10020 ONIVA10G10030 ONIVA10G10070 ONIVA10G10150 ONIVA10G10160 ONIVA10G10220 ONIVA10G10240 ONIVA10G10270 ONIVA10G10280 ONIVA10G10330 ONIVA10G10350 ONIVA10G10360 ONIVA10G10370 ONIVA10G10400 ONIVA10G10420 ONIVA10G10430 ONIVA10G10440 ONIVA10G10460 ONIVA10G10490
ONIVA10G10560 ONIVA10G10570 ONIVA10G10580 ONIVA10G10590 ONIVA10G10630 ONIVA10G10640 ONIVA10G10660 ONIVA10G10670 ONIVA10G10680 ONIVA10G10690 ONIVA10G10710 ONIVA10G10750 ONIVA10G10760 ONIVA10G10820 ONIVA10G10830 ONIVA10G10840 ONIVA10G10850 ONIVA10G10860 ONIVA10G10920 ONIVA10G10980 ONIVA10G11010 ONIVA10G11040 ONIVA10G11070 ONIVA10G11080 ONIVA10G11150
ONIVA10G11160 ONIVA10G11210 ONIVA10G11240 ONIVA10G11320 ONIVA10G11380 ONIVA10G11410 ONIVA10G11420 ONIVA10G11460 ONIVA10G11470 ONIVA10G11480 ONIVA10G11490 ONIVA10G11500 ONIVA10G11510 ONIVA10G11520 ONIVA10G11540 ONIVA10G11560 ONIVA10G11590 ONIVA10G11600 ONIVA10G11610 ONIVA10G11620 ONIVA10G11630 ONIVA10G11650 ONIVA10G11660 ONIVA10G11670 ONIVA10G11680
ONIVA10G11690 ONIVA10G11700 ONIVA10G11730 ONIVA10G11740 ONIVA10G11770 ONIVA10G11790 ONIVA10G11840 ONIVA10G11850 ONIVA10G11860 ONIVA10G11870 ONIVA10G11900 ONIVA10G11920 ONIVA10G11970 ONIVA10G11980 ONIVA10G11990 ONIVA10G12000 ONIVA10G12010 ONIVA10G12030 ONIVA10G12040 ONIVA10G12090 ONIVA10G12100 ONIVA10G12110 ONIVA10G12120 ONIVA10G12180 ONIVA10G12200
